Gluconeogenesis in Photobacterium aquae

Class: Carbohydrate biosynthesis. Proteins placed by automatic annotation (unreviewed entries).

Member: pyruvate, water dikinase (EC 2.7.9.2). Genes: ABT56_14260 (A0A0J1JQT2)
  pyruvate + ATP + H2O = phosphoenolpyruvate + AMP + phosphate + 2 H(+) [RHEA:11364]
Member: glucose-6-phosphate isomerase (EC 5.3.1.9). Genes: pgi (ABT56_22595, A0A0J1GLN6)
  alpha-D-glucose 6-phosphate = beta-D-fructose 6-phosphate [RHEA:11816]
Member: triose-phosphate isomerase (EC 5.3.1.1). Genes: tpiA (ABT56_05195, A0A0J1JZ00)
  D-glyceraldehyde 3-phosphate = dihydroxyacetone phosphate [RHEA:18585]
Member: phosphoenolpyruvate carboxykinase (ATP) (EC 4.1.1.49). Genes: pckA (ABT56_04145, A0A0J1JZY3)
  oxaloacetate + ATP = phosphoenolpyruvate + ADP + CO2 [RHEA:18617]
